5-phospho-alpha-D-ribose 1-diphosphate biosynthesis in Ketogulonicigenium vulgare WSH-001

Class: Metabolic intermediate biosynthesis. Proteins placed by automatic annotation (unreviewed entries).

Member: phosphopentomutase (EC 5.4.2.7). Genes: deoB (KVU_1723, F9YAN1)
  2-deoxy-alpha-D-ribose 1-phosphate = 2-deoxy-D-ribose 5-phosphate [RHEA:27658]
  alpha-D-ribose 1-phosphate = D-ribose 5-phosphate [RHEA:18793]
